One subsystem of AGORA2 Capnocytophaga ochracea str Holt 25, a genome-scale metabolic model of Capnocytophaga ochracea str Holt 25, version 2.01: 16 reactions and 14 genes.

1. ATP:5-hydroxymethyldeoxycytidylate phosphotransferase
   2-Deoxy-5-hydroxymethylcytidine-5-diphosphate + ADP ⇌ 2-Deoxy-5-hydroxymethylcytidine 5-phosphate + ATP  (cytosol)
   Genes: WP_002673620.1

2. dCMP deaminase irreversible
   dCMP + H2O + H+ → dUMP + Ammonium  (cytosol)
   Genes: HMPREF1319_RS04550

3. 5-Nucleotidase (dUMP), EC 3.1.3.5, 3.1.3.89
   dUMP + H2O → Deoxyuridine + phosphate  (cytosol)
   Genes: (HMPREF1319_RS00810 or HMPREF1319_RS00805) or HMPREF1319_RS04435

4. dCTP aminohydrolase (dUMP-forming)
   dCTP + 2 H2O → dUMP + Ammonium + Diphosphate  (cytosol)
   Genes: WP_002671252.1 or HMPREF1319_RS09905

5. Dihydropyrimidinase (5, 6-Dihydrouracil), EC 3.5.2.2
   5,6-dihydrouracil + H2O → N-carbamoyl-beta-alaninate + H+  (cytosol)
   Genes: HMPREF1319_RS08735

6. DUTP Diphosphatase, EC 3.6.1.-, 3.6.1.23, 3.6.1.9
   dUTP + H2O → dUMP + H+ + Diphosphate  (cytosol)
   Genes: (WP_002674355.1 or HMPREF1319_RS05190) or HMPREF1319_RS00290

7. 5-Nucleotidase (dCMP), EC 3.1.3.5, 3.1.3.89
   dCMP + H2O → Deoxycytidine + phosphate  (cytosol)
   Genes: HMPREF1319_RS00805 or HMPREF1319_RS00810

8. Deoxycytidine Deaminase, EC 3.5.4.5
   Deoxycytidine + H2O + H+ → Deoxyuridine + Ammonium  (cytosol)
   Genes: (WP_002671252.1 or HMPREF1319_RS09905) or HMPREF1319_RS00775

9. 5-Nucleotidase (CMP), EC 3.1.3.5, 3.1.3.91
   CMP + H2O → Cytidine + phosphate  (cytosol)
   Genes: HMPREF1319_RS00810 or HMPREF1319_RS00805

10. Cytidine Deaminase, EC 3.5.4.5
   Cytidine + H2O + H+ → Ammonium + Uridine  (cytosol)
   Genes: (HMPREF1319_RS09905 or WP_002671252.1) or HMPREF1319_RS00775

11. 5-Nucleotidase (dTMP), EC 3.1.3.35, 3.1.3.5, 3.1.3.89
   dTMP + H2O → phosphate + Thymidine  (cytosol)
   Genes: HMPREF1319_RS00810 or HMPREF1319_RS00805

12. P1,P4-Bis(5-nucleosyl)-tetraphosphate nucleotidohydrolase, EC 3.6.1.17
   H2O + P1,P4-Bis(5-uridyl) tetraphosphate; UppppU ⇌ 2 H+ + UMP + UTP  (cytosol)
   Genes: HMPREF1319_RS10070

13. 5-Nucleotidase (UMP), EC 3.1.3.5
   H2O + UMP → phosphate + Uridine  (cytosol)
   Genes: HMPREF1319_RS00805 or HMPREF1319_RS00810

14. 5, 6-Dihydrouracil:NAD+ Oxidoreductase, EC 1.3.1.1
   5,6-dihydrouracil + NAD+ → H+ + NADH + uracil  (cytosol)
   Genes: WP_002675505.1

15. 5, 6-Dihydrothymine:NAD+ Oxidoreductase, EC 1.3.1.1
   H+ + NADH + Thymine → 5,6-dihydrothymine + NAD+  (cytosol)
   Genes: WP_002675505.1

16. Dihydropyrimidinase (Dihydrothymine), EC 3.5.2.2
   5,6-dihydrothymine + H2O → 3-Ureidoisobutyrate + H+  (cytosol)
   Genes: HMPREF1319_RS08735

Genes: WP_002673620.1, HMPREF1319_RS09905, WP_002671252.1, HMPREF1319_RS00775, HMPREF1319_RS04550, HMPREF1319_RS08735, WP_002674355.1, HMPREF1319_RS05190, HMPREF1319_RS00290, HMPREF1319_RS00810, HMPREF1319_RS00805, HMPREF1319_RS04435, HMPREF1319_RS10070, WP_002675505.1

Subsystem: Pyrimidine catabolism